ecModel_batch_improved (Yeast-Species-GEMs, ec_Kluyveromyces_lactis_GEM): Reactions with no subsystem (part 18 of 19)
Organism: Kluyveromyces lactis
3572 reactions and 668 genes.

- triglyceride (1-18:0, 2-18:1, 3-18:1) [endoplasmic reticulum membrane] -> triglyceride (1-18:0, 2-18:1, 3-18:1) [lipid particle]. TAG (1-18:0, 2-18:1, 3-18:1) transport, ER membrane-lipid particle, no gene assigned.
- triglyceride (1-18:0, 2-18:1, 3-18:1) [lipid particle] -> triglyceride (1-18:0, 2-18:1, 3-18:1) [endoplasmic reticulum membrane]. TAG (1-18:0, 2-18:1, 3-18:1) transport, ER membrane-lipid particle (reversible), no gene assigned.
- triglyceride (1-18:1, 2-18:1, 3-16:0) [endoplasmic reticulum membrane] -> triglyceride (1-18:1, 2-18:1, 3-16:0) [lipid particle]. TAG (1-18:1, 2-18:1, 3-16:0) transport, ER membrane-lipid particle, no gene assigned.
- triglyceride (1-18:1, 2-18:1, 3-16:0) [lipid particle] -> triglyceride (1-18:1, 2-18:1, 3-16:0) [endoplasmic reticulum membrane]. TAG (1-18:1, 2-18:1, 3-16:0) transport, ER membrane-lipid particle (reversible), no gene assigned.
- triglyceride (1-18:1, 2-18:1, 3-16:1) [endoplasmic reticulum membrane] -> triglyceride (1-18:1, 2-18:1, 3-16:1) [lipid particle]. TAG (1-18:1, 2-18:1, 3-16:1) transport, ER membrane-lipid particle, no gene assigned.
- triglyceride (1-18:1, 2-18:1, 3-16:1) [lipid particle] -> triglyceride (1-18:1, 2-18:1, 3-16:1) [endoplasmic reticulum membrane]. TAG (1-18:1, 2-18:1, 3-16:1) transport, ER membrane-lipid particle (reversible), no gene assigned.
- triglyceride (1-18:1, 2-18:1, 3-18:0) [endoplasmic reticulum membrane] -> triglyceride (1-18:1, 2-18:1, 3-18:0) [lipid particle]. TAG (1-18:1, 2-18:1, 3-18:0) transport, ER membrane-lipid particle, no gene assigned.
- triglyceride (1-18:1, 2-18:1, 3-18:0) [lipid particle] -> triglyceride (1-18:1, 2-18:1, 3-18:0) [endoplasmic reticulum membrane]. TAG (1-18:1, 2-18:1, 3-18:0) transport, ER membrane-lipid particle (reversible), no gene assigned.
- triglyceride (1-18:1, 2-18:1, 3-18:1) [endoplasmic reticulum membrane] -> triglyceride (1-18:1, 2-18:1, 3-18:1) [lipid particle]. TAG (1-18:1, 2-18:1, 3-18:1) transport, ER membrane-lipid particle, no gene assigned.
- triglyceride (1-18:1, 2-18:1, 3-18:1) [lipid particle] -> triglyceride (1-18:1, 2-18:1, 3-18:1) [endoplasmic reticulum membrane]. TAG (1-18:1, 2-18:1, 3-18:1) transport, ER membrane-lipid particle (reversible), no gene assigned.
- ergosteryl palmitoleate [endoplasmic reticulum membrane] -> ergosteryl palmitoleate [lipid particle]. ergosteryl palmitoleate transport, ER membrane-lipid particle, no gene assigned.
- ergosteryl palmitoleate [lipid particle] -> ergosteryl palmitoleate [endoplasmic reticulum membrane]. ergosteryl palmitoleate transport, ER membrane-lipid particle (reversible), no gene assigned.
- ergosteryl oleate [endoplasmic reticulum membrane] -> ergosteryl oleate [lipid particle]. ergosteryl oleate transport, ER membrane-lipid particle, no gene assigned.
- ergosteryl oleate [lipid particle] -> ergosteryl oleate [endoplasmic reticulum membrane]. ergosteryl oleate transport, ER membrane-lipid particle (reversible), no gene assigned.
- episteryl palmitoleate [endoplasmic reticulum membrane] -> episteryl palmitoleate [lipid particle]. episteryl palmitoleate transport, ER membrane-lipid particle, no gene assigned.
- episteryl palmitoleate [lipid particle] -> episteryl palmitoleate [endoplasmic reticulum membrane]. episteryl palmitoleate transport, ER membrane-lipid particle (reversible), no gene assigned.
- episteryl oleate [endoplasmic reticulum membrane] -> episteryl oleate [lipid particle]. episteryl oleate transport, ER membrane-lipid particle, no gene assigned.
- episteryl oleate [lipid particle] -> episteryl oleate [endoplasmic reticulum membrane]. episteryl oleate transport, ER membrane-lipid particle (reversible), no gene assigned.
- fecosteryl palmitoleate [endoplasmic reticulum membrane] -> fecosteryl palmitoleate [lipid particle]. fecosteryl palmitoleate transport, ER membrane-lipid particle, no gene assigned.
- fecosteryl palmitoleate [lipid particle] -> fecosteryl palmitoleate [endoplasmic reticulum membrane]. fecosteryl palmitoleate transport, ER membrane-lipid particle (reversible), no gene assigned.
- fecosteryl oleate [endoplasmic reticulum membrane] -> fecosteryl oleate [lipid particle]. fecosteryl oleate transport, ER membrane-lipid particle, no gene assigned.
- fecosteryl oleate [lipid particle] -> fecosteryl oleate [endoplasmic reticulum membrane]. fecosteryl oleate transport, ER membrane-lipid particle (reversible), no gene assigned.
- lanosteryl palmitoleate [endoplasmic reticulum membrane] -> lanosteryl palmitoleate [lipid particle]. lanosteryl palmitoleate transport, ER membrane-lipid particle, no gene assigned.
- lanosteryl palmitoleate [lipid particle] -> lanosteryl palmitoleate [endoplasmic reticulum membrane]. lanosteryl palmitoleate transport, ER membrane-lipid particle (reversible), no gene assigned.
- lanosteryl oleate [endoplasmic reticulum membrane] -> lanosteryl oleate [lipid particle]. lanosteryl oleate transport, ER membrane-lipid particle, no gene assigned.
- lanosteryl oleate [lipid particle] -> lanosteryl oleate [endoplasmic reticulum membrane]. lanosteryl oleate transport, ER membrane-lipid particle (reversible), no gene assigned.
- zymosteryl palmitoleate [endoplasmic reticulum membrane] -> zymosteryl palmitoleate [lipid particle]. zymosteryl palmitoleate transport, ER membrane-lipid particle, no gene assigned.
- zymosteryl palmitoleate [lipid particle] -> zymosteryl palmitoleate [endoplasmic reticulum membrane]. zymosteryl palmitoleate transport, ER membrane-lipid particle (reversible), no gene assigned.
- zymosteryl palmitoleate [endoplasmic reticulum membrane] -> zymosteryl palmitoleate [cell envelope]. zymosteryl palmitoleate transport, ER membrane-cell envelope, no gene assigned.
- zymosteryl palmitoleate [cell envelope] -> zymosteryl palmitoleate [endoplasmic reticulum membrane]. zymosteryl palmitoleate transport, ER membrane-cell envelope (reversible), no gene assigned.
- zymosteryl oleate [endoplasmic reticulum membrane] -> zymosteryl oleate [lipid particle]. zymosteryl oleate transport, ER membrane-lipid particle, no gene assigned.
- zymosteryl oleate [lipid particle] -> zymosteryl oleate [endoplasmic reticulum membrane]. zymosteryl oleate transport, ER membrane-lipid particle (reversible), no gene assigned.
- zymosteryl oleate [endoplasmic reticulum membrane] -> zymosteryl oleate [cell envelope]. zymosteryl oleate transport, ER membrane-cell envelope, no gene assigned.
- zymosteryl oleate [cell envelope] -> zymosteryl oleate [endoplasmic reticulum membrane]. zymosteryl oleate transport, ER membrane-cell envelope (reversible), no gene assigned.
- 1-acylglycerophosphocholine (16:0) [endoplasmic reticulum membrane] -> 1-acylglycerophosphocholine (16:0) [lipid particle]. 1-acylglycerophosphocholine (16:0) transport, ER membrane-lipid particle, no gene assigned.
- 1-acylglycerophosphocholine (16:0) [lipid particle] -> 1-acylglycerophosphocholine (16:0) [endoplasmic reticulum membrane]. 1-acylglycerophosphocholine (16:0) transport, ER membrane-lipid particle (reversible), no gene assigned.
- 1-acylglycerophosphocholine (16:1) [endoplasmic reticulum membrane] -> 1-acylglycerophosphocholine (16:1) [lipid particle]. 1-acylglycerophosphocholine (16:1) transport, ER membrane-lipid particle, no gene assigned.
- 1-acylglycerophosphocholine (16:1) [lipid particle] -> 1-acylglycerophosphocholine (16:1) [endoplasmic reticulum membrane]. 1-acylglycerophosphocholine (16:1) transport, ER membrane-lipid particle (reversible), no gene assigned.
- 1-acylglycerophosphocholine (18:0) [endoplasmic reticulum membrane] -> 1-acylglycerophosphocholine (18:0) [lipid particle]. 1-acylglycerophosphocholine (18:0) transport, ER membrane-lipid particle, no gene assigned.
- 1-acylglycerophosphocholine (18:0) [lipid particle] -> 1-acylglycerophosphocholine (18:0) [endoplasmic reticulum membrane]. 1-acylglycerophosphocholine (18:0) transport, ER membrane-lipid particle (reversible), no gene assigned.
- 1-acylglycerophosphocholine (18:1) [endoplasmic reticulum membrane] -> 1-acylglycerophosphocholine (18:1) [lipid particle]. 1-acylglycerophosphocholine (18:1) transport, ER membrane-lipid particle, no gene assigned.
- 1-acylglycerophosphocholine (18:1) [lipid particle] -> 1-acylglycerophosphocholine (18:1) [endoplasmic reticulum membrane]. 1-acylglycerophosphocholine (18:1) transport, ER membrane-lipid particle (reversible), no gene assigned.
- 1-acylglycerophosphoethanolamine (16:0) [endoplasmic reticulum membrane] -> 1-acylglycerophosphoethanolamine (16:0) [lipid particle]. 1-acylglycerophosphoethanolamine (16:0) transport, ER membrane-lipid particle, no gene assigned.
- 1-acylglycerophosphoethanolamine (16:0) [lipid particle] -> 1-acylglycerophosphoethanolamine (16:0) [endoplasmic reticulum membrane]. 1-acylglycerophosphoethanolamine (16:0) transport, ER membrane-lipid particle (reversible), no gene assigned.
- 1-acylglycerophosphoethanolamine (16:1) [endoplasmic reticulum membrane] -> 1-acylglycerophosphoethanolamine (16:1) [lipid particle]. 1-acylglycerophosphoethanolamine (16:1) transport, ER membrane-lipid particle, no gene assigned.
- 1-acylglycerophosphoethanolamine (16:1) [lipid particle] -> 1-acylglycerophosphoethanolamine (16:1) [endoplasmic reticulum membrane]. 1-acylglycerophosphoethanolamine (16:1) transport, ER membrane-lipid particle (reversible), no gene assigned.
- 1-acylglycerophosphoethanolamine (18:0) [endoplasmic reticulum membrane] -> 1-acylglycerophosphoethanolamine (18:0) [lipid particle]. 1-acylglycerophosphoethanolamine (18:0) transport, ER membrane-lipid particle, no gene assigned.
- 1-acylglycerophosphoethanolamine (18:0) [lipid particle] -> 1-acylglycerophosphoethanolamine (18:0) [endoplasmic reticulum membrane]. 1-acylglycerophosphoethanolamine (18:0) transport, ER membrane-lipid particle (reversible), no gene assigned.
- 1-acylglycerophosphoethanolamine (18:1) [endoplasmic reticulum membrane] -> 1-acylglycerophosphoethanolamine (18:1) [lipid particle]. 1-acylglycerophosphoethanolamine (18:1) transport, ER membrane-lipid particle, no gene assigned.
- 1-acylglycerophosphoethanolamine (18:1) [lipid particle] -> 1-acylglycerophosphoethanolamine (18:1) [endoplasmic reticulum membrane]. 1-acylglycerophosphoethanolamine (18:1) transport, ER membrane-lipid particle (reversible), no gene assigned.
- 0.527012 Ala-tRNA(Ala) + 0.184592 Arg-tRNA(Arg) + 0.11682 Asn-tRNA(Asn) + 0.341731 Asp-tRNA(Asp) + 0.00758126 Cys-tRNA(Cys) + 0.12107 Gln-tRNA(Gln) + 0.34667 Glu-tRNA(Glu) + 0.333575 Gly-tRNA(Gly) + 0.0761572 His-tRNA(His) + 0.22135 Ile-tRNA(Ile) + 0.340467 Leu-tRNA(Leu) + 0.328751 Lys-tRNA(Lys) + 0.0582379 Met-tRNA(Met) + 0.153808 Phe-tRNA(Phe) + 0.189187 Pro-tRNA(Pro) + 0.212964 Ser-tRNA(Ser) + 0.219857 Thr-tRNA(Thr) + 0.0326224 Trp-tRNA(Trp) + 0.117165 Tyr-tRNA(Tyr) + 0.30394 Val-tRNA(Val) -> 0.527012 tRNA(Ala) + 0.184592 tRNA(Arg) + 0.11682 tRNA(Asn) + 0.341731 tRNA(Asp) + 0.00758126 tRNA(Cys) + 0.12107 tRNA(Gln) + 0.34667 tRNA(Glu) + 0.333575 tRNA(Gly) + 0.0761572 tRNA(His) + 0.22135 tRNA(Ile) + 0.340467 tRNA(Leu) + 0.328751 tRNA(Lys) + 0.0582379 tRNA(Met) + 0.153808 tRNA(Phe) + 0.189187 tRNA(Pro) + 0.212964 tRNA(Ser) + 0.219857 tRNA(Thr) + 0.0326224 tRNA(Trp) + 0.117165 tRNA(Tyr) + 0.30394 tRNA(Val) + protein in the cytoplasm. protein pseudoreaction, no gene assigned.
- H+ + tRNA(Arg) + L-Arginyl-protein -> Arg-tRNA(Arg) + Protein in the cytoplasm. L-arginyl-tRNA(Arg):protein arginyltransferase (reversible) (EC 2.3.2.8), encoded by Q6CXX6_KLULA. NOTES: added after new annotation (PR #142)
- Arg-tRNA(Arg) + Protein -> H+ + tRNA(Arg) + L-Arginyl-protein in the cytoplasm. L-arginyl-tRNA(Arg):protein arginyltransferase (EC 2.3.2.8), encoded by Q6CXX6_KLULA. NOTES: added after new annotation (PR #142)
- (R)-acetoin + NAD -> H+ + NADH + diacetyl in the cytoplasm. (R)-Acetoin:NAD+ oxidoreductase (EC 1.1.1.303), encoded by KLLA0_F00506g. NOTES: added after new annotation (PR #142)
- H+ + NADH + diacetyl -> (R)-acetoin + NAD in the cytoplasm. (R)-Acetoin:NAD+ oxidoreductase (reversible) (EC 1.1.1.303), encoded by KLLA0_F00506g. NOTES: added after new annotation (PR #142)
- (R)-acetoin [cytoplasm] + H+ [cytoplasm] -> H+ [nucleus] + (R)-acetoin [nucleus]. (R)-acetoin transport, no gene assigned. NOTES: added after Gapfilling (PR #185); MNXR95426
- NAD [nucleus] + (R)-acetoin [nucleus] -> H+ [cytoplasm] + diacetyl [nucleus] + NADH [nucleus]. Probable diacetyl reductase [(R)-acetoin forming] 2 (EC 1.1.1.303), encoded by KLLA0_F00506g. NOTES: added after new annotation (PR #142)
- H+ [cytoplasm] + diacetyl [nucleus] + NADH [nucleus] -> NAD [nucleus] + (R)-acetoin [nucleus]. Probable diacetyl reductase [(R)-acetoin forming] 2 (EC 1.1.1.303) (reversible), encoded by KLLA0_F00506g. NOTES: added after new annotation (PR #142)
- H+ [nucleus] + (R)-acetoin [nucleus] -> (R)-acetoin [cytoplasm] + H+ [cytoplasm]. (R)-acetoin transport (reversible), no gene assigned. NOTES: added after Gapfilling (PR #185); MNXR95426
- (R)-acetoin + coenzyme A + NAD -> acetaldehyde + acetyl-CoA + H+ + NADH in the cytoplasm. acetyl-CoA:acetoin O-acetyltransferase (EC 2.3.1.190), no gene assigned. NOTES: added after Gapfilling;
- H2O + ADP-D-ribose 1''-phosphate -> phosphate + ADP-ribose in the cytoplasm. ADP-ribose 1''-phosphate phosphatase (EC 3.1.3.84) (EC 3.2.2.-) ([Protein ADP-ribosylglutamate] hydrolase), encoded by Q6CK44_KLULA. NOTES: added after new annotation (PR #142)
- H2O + ADP-ribose -> AMP + 2 H+ + D-ribofuranose 5-phosphate in the cytoplasm. ADP-ribose pyrophosphatase (EC 3.6.1.13) (ADP-ribose diphosphatase) (ADP-ribose phosphohydrolase) (Adenosine diphosphoribose pyrophosphatase) (ADPR-PPase), encoded by Q6CVU6_KLULA. NOTES: added after new annotation (PR #142)
- AMP + 2 H+ + D-ribofuranose 5-phosphate -> H2O + ADP-ribose in the cytoplasm. ADP-ribose pyrophosphatase (EC 3.6.1.13) (ADP-ribose diphosphatase) (ADP-ribose phosphohydrolase) (Adenosine diphosphoribose pyrophosphatase) (ADPR-PPase) (reversible), encoded by Q6CVU6_KLULA. NOTES: added after new annotation (PR #142)
- ADP-ribose [cytoplasm] -> ADP-ribose [nucleus]. ADP-ribose transport, no gene assigned. NOTES: added after Gapfilling (PR #185); MNXR95481
- ADP-ribose [nucleus] -> ADP-ribose [cytoplasm]. ADP-ribose transport (reversible), no gene assigned. NOTES: added after Gapfilling (PR #185); MNXR95481
- phosphate + ADP-ribose -> H2O + ADP-D-ribose 1''-phosphate in the cytoplasm. ADP-ribose 1''-phosphate phosphatase (EC 3.1.3.84) (EC 3.2.2.-) ([Protein ADP-ribosylglutamate] hydrolase) (reversible), encoded by Q6CK44_KLULA. NOTES: added after new annotation (PR #142)
- cholesterol [endoplasmic reticulum] -> cholesterol [endoplasmic reticulum membrane]. Probable ATP-dependent permease, encoded by Q6CS24_KLULA. NOTES: added after new annotation (PR #142)
- cholesterol [endoplasmic reticulum membrane] -> cholesterol [endoplasmic reticulum]. Probable ATP-dependent permease (reversible), encoded by Q6CS24_KLULA. NOTES: added after new annotation (PR #142)
- NAD + 3-chlorobenzyl alcohol -> H+ + NADH + 3-chlorobenzaldehyde in the cytoplasm. Putative aryl-alcohol dehydrogenase AAD3 (EC 1.1.1.-), encoded by KLLA0_F19360g. NOTES: added after new annotation (PR #142)
- H+ + NADH + 3-chlorobenzaldehyde -> NAD + 3-chlorobenzyl alcohol in the cytoplasm. Putative aryl-alcohol dehydrogenase AAD3 (EC 1.1.1.-) (reversible), encoded by KLLA0_F19360g. NOTES: added after new annotation (PR #142)
- NAD + 3-hydroxybenzyl alcohol -> H+ + NADH + 3-hydroxybenzaldehyde in the cytoplasm. Putative aryl-alcohol dehydrogenase AAD3 (EC 1.1.1.-), encoded by KLLA0_F19360g. NOTES: added after new annotation (PR #142)
- H+ + NADH + 3-hydroxybenzaldehyde -> NAD + 3-hydroxybenzyl alcohol in the cytoplasm. Putative aryl-alcohol dehydrogenase AAD3 (EC 1.1.1.-) (reversible), encoded by KLLA0_F19360g. NOTES: added after new annotation (PR #142)
- NAD + 3-methylbenzyl alcohol -> H+ + NADH + 3-methylbenzaldehyde in the cytoplasm. Putative aryl-alcohol dehydrogenase AAD3 (EC 1.1.1.-), encoded by KLLA0_F19360g. NOTES: added after new annotation (PR #142)
- H+ + NADH + 3-methylbenzaldehyde -> NAD + 3-methylbenzyl alcohol in the cytoplasm. Putative aryl-alcohol dehydrogenase AAD3 (EC 1.1.1.-) (reversible), encoded by KLLA0_F19360g. NOTES: added after new annotation (PR #142)
- NAD + 4-isopropylbenzyl alcohol -> H+ + NADH + p-cumic aldehyde in the cytoplasm. Putative aryl-alcohol dehydrogenase AAD3 (EC 1.1.1.-), encoded by KLLA0_F19360g. NOTES: added after new annotation (PR #142)
- H+ + NADH + p-cumic aldehyde -> NAD + 4-isopropylbenzyl alcohol in the cytoplasm. Putative aryl-alcohol dehydrogenase AAD3 (EC 1.1.1.-) (reversible), encoded by KLLA0_F19360g. NOTES: added after new annotation (PR #142)
- NAD + 4-methylbenzyl alcohol -> H+ + NADH + 4-methylbenzaldehyde in the cytoplasm. Putative aryl-alcohol dehydrogenase AAD3 (EC 1.1.1.-), encoded by KLLA0_F19360g. NOTES: added after new annotation (PR #142)
- H+ + NADH + 4-methylbenzaldehyde -> NAD + 4-methylbenzyl alcohol in the cytoplasm. Putative aryl-alcohol dehydrogenase AAD3 (EC 1.1.1.-) (reversible), encoded by KLLA0_F19360g. NOTES: added after new annotation (PR #142)
- NAD + benzyl alcohol -> H+ + NADH + benzaldehyde in the cytoplasm. Benzyl alcohol:NAD+ oxidoreductase (EC 1.1.1.-), encoded by KLLA0_F19360g. NOTES: added after new annotation (PR #142)
- H+ + NADH + benzaldehyde -> NAD + benzyl alcohol in the cytoplasm. Benzyl alcohol:NAD+ oxidoreductase (reversible) (EC 1.1.1.-), encoded by KLLA0_F19360g. NOTES: added after new annotation (PR #142)
- 4a-Hydroxytetrahydrobiopterin -> H2O + Dihydrobiopterin in the mitochondrion. 4a-hydroxytetrahydrobiopterin hydro-lyase (EC 4.2.1.96), encoded by Q6CIM5_KLULA. NOTES: added after new annotation (PR #142)
- H2O + Dihydrobiopterin -> 4a-Hydroxytetrahydrobiopterin in the mitochondrion. 4a-hydroxytetrahydrobiopterin hydro-lyase (reversible) (EC 4.2.1.96), encoded by Q6CIM5_KLULA. NOTES: added after new annotation (PR #142)
- H2O + 2-deoxy-D-glucose 6-phosphate -> phosphate + 2-deoxy-D-glucose in the cytoplasm. 2-Deoxy-D-glucose 6-phosphate phosphohydrolase (EC 3.1.3.68), encoded by KLLA0_C11143g or KLLA0_C08217g. NOTES: added after new annotation (PR #142)
- phosphate + 2-deoxy-D-glucose -> H2O + 2-deoxy-D-glucose 6-phosphate in the cytoplasm. 2-Deoxy-D-glucose 6-phosphate phosphohydrolase (reversible) (EC 3.1.3.68), encoded by KLLA0_C11143g or KLLA0_C08217g. NOTES: added after new annotation (PR #142)
- Zn(2+) [cytoplasm] -> Zn(2+) [endoplasmic reticulum]. Zinc transporter YKE4, encoded by Q6CJK7_KLULA. NOTES: added after new annotation (PR #142)
- Zn(2+) [endoplasmic reticulum] -> Zn(2+) [cytoplasm]. Zinc transporter YKE4 (reversible), encoded by Q6CJK7_KLULA. NOTES: added after new annotation (PR #142)
- H+ [cytoplasm] + Zn(2+) [cytoplasm] -> H+ [extracellular] + Zn(2+) [extracellular]. Zn(2+) transport (reversible), encoded by Q6CQK4_KLULA. NOTES:added for BiomassUpdate (PR #174)
- H+ [extracellular] + Zn(2+) [extracellular] -> H+ [cytoplasm] + Zn(2+) [cytoplasm]. Zn(2+) transport, encoded by Q6CQK4_KLULA. NOTES:added for BiomassUpdate (PR #174)
- Zn(2+) [mitochondrion] -> Zn(2+) [vacuole]. Zinc transporter YKE4, encoded by KLLA0_F08723g. NOTES: added after new annotation (PR #142)
- Zn(2+) [vacuole] -> Zn(2+) [mitochondrion]. Zinc transporter YKE4 (reversible), encoded by KLLA0_F08723g. NOTES: added after new annotation (PR #142)
- ATP [cytoplasm] + H2O [cytoplasm] + sterols [extracellular] -> ADP [cytoplasm] + H+ [cytoplasm] + phosphate [cytoplasm] + sterols [cytoplasm]. Broad-range acid phosphatase DET1 (EC 3.1.3.-) (Decreased ergosterol transport protein 1), encoded by Q6CJG6_KLULA or KLLA0_C04477g. NOTES: added after new annotation (PR #142)
- ADP [cytoplasm] + H+ [cytoplasm] + phosphate [cytoplasm] + sterols [cytoplasm] -> ATP [cytoplasm] + H2O [cytoplasm] + sterols [extracellular]. Broad-range acid phosphatase DET1 (EC 3.1.3.-) (Decreased ergosterol transport protein 1) (reversible), encoded by Q6CJG6_KLULA or KLLA0_C04477g. NOTES: added after new annotation (PR #142)
- Acyl-CoA + 1-acyl-sn-glycerol 3-phosphate -> coenzyme A + 1,2-diacyl-sn-glycerol 3-phosphate in the endoplasmic reticulum. acyl-CoA:sn-glycerol-3-phosphate 1-O-acyltransferase (EC 2.3.1.51), encoded by Q6CJC8_KLULA. NOTES: added after new annotation (PR #142)
- coenzyme A + 1,2-diacyl-sn-glycerol 3-phosphate -> Acyl-CoA + 1-acyl-sn-glycerol 3-phosphate in the endoplasmic reticulum. acyl-CoA:sn-glycerol-3-phosphate 1-O-acyltransferase (reversible) (EC 2.3.1.51), encoded by Q6CJC8_KLULA. NOTES: added after new annotation (PR #142)
- H+ + H2O + 8-oxo-dGTP -> diphosphate + 8-oxo-dGMP in the peroxisome. 8-oxo-dGTP diphosphohydrolase (EC 3.6.1.55), encoded by Q6CQG4_KLULA. NOTES: added after new annotation (PR #142)
- diphosphate + 8-oxo-dGMP -> H+ + H2O + 8-oxo-dGTP in the peroxisome. 8-oxo-dGTP diphosphohydrolase (reversible) (EC 3.6.1.55), encoded by Q6CQG4_KLULA. NOTES: added after new annotation (PR #142)
- D-glyceraldehyde + H2O + NAD -> 2 H+ + NADH + D-Glycerate in the cytoplasm. D-Glyceraldehyde:NAD+ oxidoreductase (EC 1.2.1.3), encoded by Q6CVF0_KLULA. NOTES: added after new annotation (PR #142)
- 2 H+ + NADH + D-Glycerate -> D-glyceraldehyde + H2O + NAD in the cytoplasm. D-Glyceraldehyde:NAD+ oxidoreductase (reversible) (EC 1.2.1.3), encoded by Q6CVF0_KLULA. NOTES: added after new annotation (PR #142)
- H2O + NAD + 2-Propynal -> 2 H+ + NADH + Propynoate in the cytoplasm. 2-Propyn-1-al:NAD+ oxidoreductase (EC 1.2.1.3), encoded by Q6CVF0_KLULA. NOTES: added after new annotation (PR #142)
- 2 H+ + NADH + Propynoate -> H2O + NAD + 2-Propynal in the cytoplasm. 2-Propyn-1-al:NAD+ oxidoreductase (reversible) (EC 1.2.1.3), encoded by Q6CVF0_KLULA. NOTES: added after new annotation (PR #142)
- 2 H2O + NAD + D-Glucuronolactone -> 3 H+ + NADH + D-Glucarate in the cytoplasm. D-Glucuronolactone:NAD+ oxidoreductase (EC 1.2.1.3), encoded by Q6CVF0_KLULA. NOTES: added after new annotation (PR #142)
- 3 H+ + NADH + D-Glucarate -> 2 H2O + NAD + D-Glucuronolactone in the cytoplasm. D-Glucuronolactone:NAD+ oxidoreductase (reversible) (EC 1.2.1.3), encoded by Q6CVF0_KLULA. NOTES: added after new annotation (PR #142)
- H2O + NAD + 4-Trimethylammoniobutanal -> H+ + NADH + 4-Trimethylammoniobutanoate in the cytoplasm. 4-Trimethylammoniobutanal:NAD+ 1-oxidoreductase; 4-Trimethylammoniobutanal:NAD+ oxidoreductase (EC 1.2.1.3), encoded by Q6CVF0_KLULA. NOTES: added after new annotation (PR #142)
- H+ + NADH + 4-Trimethylammoniobutanoate -> H2O + NAD + 4-Trimethylammoniobutanal in the cytoplasm. 4-Trimethylammoniobutanal:NAD+ 1-oxidoreductase; 4-Trimethylammoniobutanal:NAD+ oxidoreductase (reversible) (EC 1.2.1.3), encoded by Q6CVF0_KLULA. NOTES: added after new annotation (PR #142)
- H2O + NAD + (S)-Methylmalonate semialdehyde -> 2 H+ + NADH + Methylmalonate in the cytoplasm. (S)-Methylmalonate semialdehyde:NAD+ oxidoreductase (EC 1.2.1.3), encoded by Q6CVF0_KLULA. NOTES: added after new annotation (PR #142)
- 2 H+ + NADH + Methylmalonate -> H2O + NAD + (S)-Methylmalonate semialdehyde in the cytoplasm. (S)-Methylmalonate semialdehyde:NAD+ oxidoreductase (reversible) (EC 1.2.1.3), encoded by Q6CVF0_KLULA. NOTES: added after new annotation (PR #142)
- H2O + NAD + Imidazole-4-acetaldehyde -> H+ + NADH + Imidazole-4-acetate in the cytoplasm. Imidazole acetaldehyde:NAD+ oxidoreductase (EC 1.2.1.3), encoded by Q6CVF0_KLULA. NOTES: added after new annotation (PR #142)
- H+ + NADH + Imidazole-4-acetate -> H2O + NAD + Imidazole-4-acetaldehyde in the cytoplasm. Imidazole acetaldehyde:NAD+ oxidoreductase (reversible) (EC 1.2.1.3), encoded by Q6CVF0_KLULA. NOTES: added after new annotation (PR #142)
- H2O + NAD + 3alpha,7alpha-Dihydroxy-5beta-cholestan-26-al -> 2 H+ + NADH + 3alpha,7alpha-Dihydroxy-5beta-cholestanate in the cytoplasm. 3alpha,7alpha-Dihydroxy-5beta-cholestan-26-al:NAD+ oxidoreductase (EC 1.2.1.3), encoded by Q6CVF0_KLULA. NOTES: added after new annotation (PR #142)
- 2 H+ + NADH + 3alpha,7alpha-Dihydroxy-5beta-cholestanate -> H2O + NAD + 3alpha,7alpha-Dihydroxy-5beta-cholestan-26-al in the cytoplasm. 3alpha,7alpha-Dihydroxy-5beta-cholestan-26-al:NAD+ oxidoreductase (reversible) (EC 1.2.1.3), encoded by Q6CVF0_KLULA. NOTES: added after new annotation (PR #142)
- H2O + NAD + 5-Hydroxyindoleacetaldehyde -> H+ + NADH + 5-Hydroxyindoleacetate in the cytoplasm. 5-Hydroxyindoleacetaldehyde:NAD+ oxidoreductase (EC 1.2.1.3), encoded by Q6CVF0_KLULA. NOTES: added after new annotation (PR #142)
- H+ + NADH + 5-Hydroxyindoleacetate -> H2O + NAD + 5-Hydroxyindoleacetaldehyde in the cytoplasm. 5-Hydroxyindoleacetaldehyde:NAD+ oxidoreductase (reversible) (EC 1.2.1.3), encoded by Q6CVF0_KLULA. NOTES: added after new annotation (PR #142)
- H2O + NAD + N4-Acetylaminobutanal -> 2 H+ + NADH + 4-Acetamidobutanoate in the cytoplasm. N4-Acetylaminobutanal:NAD+ oxidoreductase (EC 1.2.1.3), encoded by Q6CVF0_KLULA. NOTES: added after new annotation (PR #142)
- 2 H+ + NADH + 4-Acetamidobutanoate -> H2O + NAD + N4-Acetylaminobutanal in the cytoplasm. N4-Acetylaminobutanal:NAD+ oxidoreductase (reversible) (EC 1.2.1.3), encoded by Q6CVF0_KLULA. NOTES: added after new annotation (PR #142)
- H2O + trans-3-Chloroallyl aldehyde -> 2 H+ + trans-3-Chloroacrylic acid in the cytoplasm. Fatty aldehyde dehydrogenase HFD1 (EC 1.2.1.3), encoded by Q6CVF0_KLULA. NOTES: added after new annotation (PR #142)
- 2 H+ + trans-3-Chloroacrylic acid -> H2O + trans-3-Chloroallyl aldehyde in the cytoplasm. Fatty aldehyde dehydrogenase HFD1 (EC 1.2.1.3) (reversible), encoded by Q6CVF0_KLULA. NOTES: added after new annotation (PR #142)
- H2O + cis-3-Chloroallyl aldehyde -> 2 H+ + cis-3-Chloroacrylic acid in the cytoplasm. Fatty aldehyde dehydrogenase HFD1 (EC 1.2.1.3), encoded by Q6CVF0_KLULA. NOTES: added after new annotation (PR #142)
- 2 H+ + cis-3-Chloroacrylic acid -> H2O + cis-3-Chloroallyl aldehyde in the cytoplasm. Fatty aldehyde dehydrogenase HFD1 (EC 1.2.1.3) (reversible), encoded by Q6CVF0_KLULA. NOTES: added after new annotation (PR #142)
- H2O + NAD + Chloroacetaldehyde -> H+ + NADH + Chloroacetic acid in the cytoplasm. Chloroacetaldehyde:NAD+ oxidoreductase (EC 1.2.1.3), encoded by Q6CVF0_KLULA. NOTES: added after new annotation (PR #142)
- H+ + NADH + Chloroacetic acid -> H2O + NAD + Chloroacetaldehyde in the cytoplasm. Chloroacetaldehyde:NAD+ oxidoreductase (reversible) (EC 1.2.1.3), encoded by Q6CVF0_KLULA. NOTES: added after new annotation (PR #142)
- H2O + NAD + Perillyl aldehyde -> H+ + NADH + Perillic acid in the cytoplasm. Aldehyde:NAD+ oxidoreductase (EC 1.2.1.3), encoded by Q6CVF0_KLULA. NOTES: added after new annotation (PR #142)
- H+ + NADH + Perillic acid -> H2O + NAD + Perillyl aldehyde in the cytoplasm. Aldehyde:NAD+ oxidoreductase (reversible) (EC 1.2.1.3), encoded by Q6CVF0_KLULA. NOTES: added after new annotation (PR #142)
- H2O + NAD + 2-trans,6-trans-Farnesal -> H+ + NADH + Farnesoic acid in the cytoplasm. farnesal:NAD+ oxidoreductase (EC 1.2.1.3), encoded by Q6CVF0_KLULA. NOTES: added after new annotation (PR #142)
- H+ + NADH + Farnesoic acid -> H2O + NAD + 2-trans,6-trans-Farnesal in the cytoplasm. farnesal:NAD+ oxidoreductase (reversible) (EC 1.2.1.3), encoded by Q6CVF0_KLULA. NOTES: added after new annotation (PR #142)
- Mg(2+) [cytoplasm] -> Mg(2+) [mitochondrion]. Magnesium transporter MRS2, mitochondrial (RNA-splicing protein MRS2), encoded by MRS2 or LPE10_KLULA. NOTES: added after new annotation (PR #142)
- Mg(2+) [mitochondrion] -> Mg(2+) [cytoplasm]. Magnesium transporter MRS2, mitochondrial (RNA-splicing protein MRS2) (reversible), encoded by MRS2 or LPE10_KLULA. NOTES: added after new annotation (PR #142)
- H+ [cytoplasm] + Mg(2+) [cytoplasm] -> H+ [extracellular] + Mg(2+) [extracellular]. Mg(2+) transport (reversible), encoded by KLLA0_C01606g or Q6CW55_KLULA or Q6CP63_KLULA or Q6CX68_KLULA or KLLA0_A06886g or Q6CX27_KLULA or KLLA0_F01012g. NOTES:added for BiomassUpdate (PR #174)
- H+ [extracellular] + Mg(2+) [extracellular] -> H+ [cytoplasm] + Mg(2+) [cytoplasm]. Mg(2+) transport, encoded by KLLA0_C01606g or Q6CW55_KLULA or Q6CP63_KLULA or Q6CX68_KLULA or KLLA0_A06886g or Q6CX27_KLULA or KLLA0_F01012g. NOTES:added for BiomassUpdate (PR #174)
- chitin + H2O -> N-Acetyl-D-glucosamine in the cytoplasm. [1,4-(N-Acetyl-beta-D-glucosaminyl)]n glycanohydrolase (EC 3.2.1.14), encoded by Q6CPT6_KLULA or Q6CUH9_KLULA. NOTES: added after new annotation (PR #142)
- N-Acetyl-D-glucosamine -> chitin + H2O in the cytoplasm. [1,4-(N-Acetyl-beta-D-glucosaminyl)]n glycanohydrolase (reversible) (EC 3.2.1.14), encoded by Q6CPT6_KLULA or Q6CUH9_KLULA. NOTES: added after new annotation (PR #142)
- ATP [mitochondrion] + H2O [mitochondrion] + porphyrin [mitochondrion] -> ADP [mitochondrion] + H+ [mitochondrion] + phosphate [mitochondrion] + porphyrin [cytoplasm]. Iron-sulfur clusters transporter ATM1, mitochondrial, encoded by ATM1. NOTES: added after new annotation (PR #142)
- ADP [mitochondrion] + H+ [mitochondrion] + phosphate [mitochondrion] + porphyrin [cytoplasm] -> ATP [mitochondrion] + H2O [mitochondrion] + porphyrin [mitochondrion]. Iron-sulfur clusters transporter ATM1, mitochondrial (reversible), encoded by ATM1. NOTES: added after new annotation (PR #142)
- glycerol 2-phosphate(2-) [extracellular] -> glycerol 2-phosphate(2-) [cytoplasm]. glycerol 2-phosphate(2-) transport, no gene assigned. NOTES: added after the Biolog update (PR #149); bigg:EX_glyc2p_e;glycerol 2-phosphate(2-)_P Source
- H2O + glycerol 2-phosphate(2-) -> glycerol + phosphate in the cytoplasm. Glycerol-2-phosphate phosphohydrolase (EC 3.1.3.19), no gene assigned. NOTES: added after the Biolog update (PR #149); rhea:13105;glycerol 2-phosphate(2-)_P Source
- glycerol 2-phosphate(2-) [cytoplasm] -> glycerol 2-phosphate(2-) [extracellular]. glycerol 2-phosphate(2-) transport (reversible), no gene assigned. NOTES: added after the Biolog update (PR #149); bigg:EX_glyc2p_e;glycerol 2-phosphate(2-)_P Source
- H+ [extracellular] + O-phospho-L-threonine [extracellular] -> H+ [cytoplasm] + O-phospho-L-threonine [cytoplasm]. L-Threonine phosphate transport in via proton symport, no gene assigned. NOTES: added after the Biolog update (PR #149); seed:rxn11407;O-phospho-L-threonine_P Source
- H2O + O-phospho-L-threonine -> L-threonine + phosphate in the cytoplasm. acid phosphatase / phosphotransferase (EC 3.1.3.-), no gene assigned. NOTES: added after the Biolog update (PR #149); rhea:30579;O-phospho-L-threonine_P Source
- H+ [cytoplasm] + O-phospho-L-threonine [cytoplasm] -> H+ [extracellular] + O-phospho-L-threonine [extracellular]. L-Threonine phosphate transport in via proton symport (reversible), no gene assigned. NOTES: added after the Biolog update (PR #149); seed:rxn11407;O-phospho-L-threonine_P Source
- H2O + guanosine 2'-monophosphate -> guanosine + phosphate in the cytoplasm. alkaline phosphatase (EC 3.1.3.-), no gene assigned. NOTES: added after the Biolog update (PR #149); metacyc:RXN-14512;guanosine 2'-monophosphate_P Source
- H+ [extracellular] + guanosine 2'-monophosphate [extracellular] -> H+ [cytoplasm] + guanosine 2'-monophosphate [cytoplasm]. Guanosine transport via proton symport, no gene assigned. NOTES: added after the Biolog update (PR #149); guanosine 2'-monophosphate_P Source
- H+ [cytoplasm] + guanosine 2'-monophosphate [cytoplasm] -> H+ [extracellular] + guanosine 2'-monophosphate [extracellular]. Guanosine transport via proton symport (reversible), no gene assigned. NOTES: added after the Biolog update (PR #149); guanosine 2'-monophosphate_P Source
- H2O + 3'-GMP -> guanosine + phosphate in the cytoplasm. Guanosine 3'-phosphate phosphohydrolase (EC 3.1.3.6), no gene assigned. NOTES: added after the Biolog update (PR #149); rhea:27862;3'-GMP_P Source
- H+ [extracellular] + 3'-GMP [extracellular] -> H+ [cytoplasm] + 3'-GMP [cytoplasm]. Guanosine transport via proton symport(for 3'-GMP), no gene assigned. NOTES: added after the Biolog update (PR #149); 3'-GMP_P Source
- H+ [cytoplasm] + 3'-GMP [cytoplasm] -> H+ [extracellular] + 3'-GMP [extracellular]. Guanosine transport via proton symport(for 3'-GMP) (reversible), no gene assigned. NOTES: added after the Biolog update (PR #149); 3'-GMP_P Source
- H+ [extracellular] + 2-phosphoglycolate [extracellular] -> H+ [cytoplasm] + 2-phosphoglycolate [cytoplasm]. 2-Phosphoglycolate transport in/out via proton symport, no gene assigned. NOTES: added after the Biolog update (PR #149); seed:rxn05473;2-phosphoglycolate_P Source
- H+ [cytoplasm] + 2-phosphoglycolate [cytoplasm] -> H+ [extracellular] + 2-phosphoglycolate [extracellular]. 2-Phosphoglycolate transport in/out via proton symport (reversible), no gene assigned. NOTES: added after the Biolog update (PR #149); seed:rxn05473;2-phosphoglycolate_P Source
- H2O + cysteamine S-phosphate -> phosphate + cysteamine in the cytoplasm. alkaline phosphatase (EC 3.1.3.-), no gene assigned. NOTES: added after the Biolog update (PR #149); rhea:37251;cysteamine S-phosphate_P Source
- oxygen + cysteamine -> H+ + hypotaurine in the cytoplasm. Cysteamine:oxygen oxidoreductase (EC 1.13.11.19), no gene assigned. NOTES: added after the Biolog update (PR #149); rhea:14409;cysteamine S-phosphate_P Source
- H2O + NAD + hypotaurine -> H+ + NADH + taurine in the cytoplasm. hypotaurine:NAD+ oxidoreductase (EC 1.8.1.3), no gene assigned. NOTES: added after the Biolog update (PR #149); rhea:17385;cysteamine S-phosphate_P Source
- H+ [cytoplasm] + cysteamine [cytoplasm] -> H+ [extracellular] + cysteamine [extracellular]. Cysteamine transport via proton antiport (reversible), no gene assigned. NOTES: added after the Biolog update (PR #149); seed:rxn12622;cysteamine S-phosphate_P Source
- H+ [extracellular] + cysteamine [extracellular] -> H+ [cytoplasm] + cysteamine [cytoplasm]. Cysteamine transport via proton antiport, no gene assigned. NOTES: added after the Biolog update (PR #149); seed:rxn12622;cysteamine S-phosphate_P Source
- cysteamine S-phosphate [extracellular] -> cysteamine S-phosphate [cytoplasm]. cysteamine S-phosphate transport via proton symport, no gene assigned. NOTES: added after the Biolog update (PR #149); cysteamine S-phosphate_P Source
- cysteamine S-phosphate [cytoplasm] -> cysteamine S-phosphate [extracellular]. cysteamine S-phosphate transport via proton symport (reversible), no gene assigned. NOTES: added after the Biolog update (PR #149); cysteamine S-phosphate_P Source
- H2O + uridine 2'-phosphate -> phosphate + uridine in the cytoplasm. alkaline phosphatase (EC 3.1.3.-), no gene assigned. NOTES: added after the Biolog update (PR #149); rhea:37355;uridine 2'-phosphate_P Source
- H+ [extracellular] + uridine 2'-phosphate [extracellular] -> H+ [cytoplasm] + uridine 2'-phosphate [cytoplasm]. Uridine 2'-phosphate transport in via proton symport, no gene assigned. NOTES: added after the Biolog update (PR #149); seed:rxn11403;uridine 2'-phosphate_P Source
- H+ [cytoplasm] + uridine 2'-phosphate [cytoplasm] -> H+ [extracellular] + uridine 2'-phosphate [extracellular]. Uridine 2'-phosphate transport in via proton symport (reversible), no gene assigned. NOTES: added after the Biolog update (PR #149); seed:rxn11403;uridine 2'-phosphate_P Source
- H2O + 3'-UMP -> phosphate + uridine in the cytoplasm. Uridine 3'-monophosphate phosphohydrolase (EC 3.1.3.6), no gene assigned. NOTES: added after the Biolog update (PR #149); rhea:27890;3'-UMP_P Source
- H+ [extracellular] + 3'-UMP [extracellular] -> H+ [cytoplasm] + 3'-UMP [cytoplasm]. 3'-UMP transport in via proton symport, no gene assigned. NOTES: added after the Biolog update (PR #149); seed:rxn05480;3'-UMP_P Source
- H+ [cytoplasm] + 3'-UMP [cytoplasm] -> H+ [extracellular] + 3'-UMP [extracellular]. 3'-UMP transport in via proton symport (reversible), no gene assigned. NOTES: added after the Biolog update (PR #149); seed:rxn05480;3'-UMP_P Source
- H+ [extracellular] + Gly-Met [extracellular] -> H+ [cytoplasm] + Gly-Met [cytoplasm]. Gly-Met transport via proton symport, encoded by Q6CNF7_KLULA or Q6CS89_KLULA or KLLA0_D11330g. NOTES: added after the Biolog update (PR #149); seed:rxn12552;Gly-Met_N Source
- H+ [cytoplasm] + Gly-Met [cytoplasm] -> H+ [vacuole] + Gly-Met [vacuole]. Gly-Met transport via proton symport, no gene assigned. NOTES: added after the Biolog update (PR #149); seed:rxn12552;Gly-Met_N Source
- H2O + Gly-Met -> L-methionine + L-glycine in the vacuole. dipeptidase (EC 3.4.13.18), no gene assigned. NOTES: added after the Biolog update (PR #149); rhea:37323;Gly-Met_N Source
- H+ [vacuole] + Gly-Met [vacuole] -> H+ [cytoplasm] + Gly-Met [cytoplasm]. Gly-Met transport via proton symport (reversible), no gene assigned. NOTES: added after the Biolog update (PR #149); seed:rxn12552;Gly-Met_N Source
- H+ [cytoplasm] + Gly-Met [cytoplasm] -> H+ [extracellular] + Gly-Met [extracellular]. Gly-Met transport via proton symport (reversible), encoded by Q6CNF7_KLULA or Q6CS89_KLULA or KLLA0_D11330g. NOTES: added after the Biolog update (PR #149); seed:rxn12552;Gly-Met_N Source
- N-phosphocreatine -> phosphate + creatinine in the cytoplasm. R07420, no gene assigned. NOTES: added after the Biolog update (PR #149); seed:rxn05129;N-phosphocreatine_P Source
- H+ [cytoplasm] + creatinine [cytoplasm] -> H+ [extracellular] + creatinine [extracellular]. creatinine transport (reversible), no gene assigned. NOTES: added after the Biolog update (PR #149); N-phosphocreatine_P Source
- H+ [extracellular] + creatinine [extracellular] -> H+ [cytoplasm] + creatinine [cytoplasm]. creatinine transport, no gene assigned. NOTES: added after the Biolog update (PR #149); N-phosphocreatine_P Source
- H+ [extracellular] + N-phosphocreatine [extracellular] -> H+ [cytoplasm] + N-phosphocreatine [cytoplasm]. N-phosphocreatine transport, no gene assigned. NOTES: added after the Biolog update (PR #149); N-phosphocreatine_P Source